(R)-pantothenate biosynthesis in Micromonospora robiginosa

Class: Cofactor biosynthesis. Proteins placed by automatic annotation (unreviewed entries).

Sub-pathway: (R)-pantoate from 3-methyl-2-oxobutanoate
Step 1 of 2: 3-methyl-2-oxobutanoate hydroxymethyltransferase (EC 2.1.2.11). Genes: panB (H1D33_28755, A0A7L6B5D8)
  (6R)-5,10-methylene-5,6,7,8-tetrahydrofolate + 3-methyl-2-oxobutanoate + H2O = 2-dehydropantoate + (6S)-5,6,7,8-tetrahydrofolate [RHEA:11824]

Sub-pathway: (R)-pantothenate from (R)-pantoate and beta-alanine
Step 1 of 1: pantoate--beta-alanine ligase (AMP-forming) (EC 6.3.2.1). Genes: panC (H1D33_05285, A0A7L6B9N7)
  (R)-pantoate + beta-alanine + ATP = (R)-pantothenate + AMP + diphosphate + H(+) [RHEA:10912]
